Sphingolipid metabolism in Penicillium brasilianum

Class: Lipid metabolism. Proteins placed by automatic annotation (unreviewed entries).

Other members. Genes: PMG11_05721 (A0A0F7TJV7), PMG11_06384 (A0A0F7TQG9), PMG11_08620 (A0A0F7TW18)
